Organism: Actinidia chinensis
Source: MapMan bin assignment (PLAZA 5.0)

Genes assigned to this bin (5):
Actinidia33683, Actinidia38889, Actinidia34791, Actinidia18555, Actinidia06722

MapMan bin: RNA processing > pre-mRNA splicing > U1/U2/U4/U5-associated Sm accessory ribonucleoprotein complex > component Sm-F
Identifier: 16.2.2.6
Parent bin: RNA processing > pre-mRNA splicing > U1/U2/U4/U5-associated Sm accessory ribonucleoprotein complex
